Organism: Homo sapiens

Components:
1. CACNG1 (Voltage-dependent calcium channel gamma-1 subunit, UniProt Q06432)
2. MFSD1 (Lysosomal dipeptide transporter MFSD1, UniProt Q9H3U5)

hu.MAP: huMAP3_05871.1
Evidence: machine learning method evidence used in automatic assertion (ECO:0008004)

Complex: Predicted complex CACNG1-MFSD1
Complex Portal accession: CPX-24122